# Cell division > meiotic recombination > meiotic crossover > class I interference-sensitive crossover pathway > accessory HEI10-interacting protein (HEIP1)

Organism: Solanum lycopersicum
Source: MapMan bin assignment (MapMan store resource 539)

Genes assigned to this bin (1):
- Solyc09g005140

Identifier: 13.3.5.1.8
Parent bin: Cell division > meiotic recombination > meiotic crossover > class I interference-sensitive crossover pathway
